Riboflavin biosynthesis in Halohasta litchfieldiae

Class: Cofactor biosynthesis. Proteins placed by automatic annotation (unreviewed entries).

Sub-pathway: 2-hydroxy-3-oxobutyl phosphate from D-ribulose 5-phosphate
Step 1 of 1: 3,4-dihydroxy-2-butanone-4-phosphate synthase (EC 4.1.99.12). Genes: SAMN05444271_1014 (A0A1H6R079)
  D-ribulose 5-phosphate = (2S)-2-hydroxy-3-oxobutyl phosphate + formate + H(+) [RHEA:18457]

Sub-pathway: riboflavin from 2-hydroxy-3-oxobutyl phosphate and 5-amino-6-(D-ribitylamino)uracil
Step 1 of 2: 6,7-dimethyl-8-ribityllumazine synthase (EC 2.5.1.78). Genes: ribH (SAMN05444271_10242, A0A1H6RJS6)
  (2S)-2-hydroxy-3-oxobutyl phosphate + 5-amino-6-(D-ribitylamino)uracil = 6,7-dimethyl-8-(1-D-ribityl)lumazine + phosphate + 2 H2O + H(+) [RHEA:26152]

Not placed at a step:
Member: 2,5-diamino-6-(ribosylamino)-4(3H)-pyrimidinone 5'-phosphate reductase (EC 1.1.1.302). Genes: SAMN05444271_10386 (A0A1H6RT59)
  2,5-diamino-6-(1-D-ribitylamino)pyrimidin-4(3H)-one 5'-phosphate + NAD(+) = 2,5-diamino-6-(1-D-ribosylamino)pyrimidin-4(3H)-one 5'-phosphate + NADH + H(+) [RHEA:27274]
  2,5-diamino-6-(1-D-ribitylamino)pyrimidin-4(3H)-one 5'-phosphate + NADP(+) = 2,5-diamino-6-(1-D-ribosylamino)pyrimidin-4(3H)-one 5'-phosphate + NADPH + H(+) [RHEA:27278]
